A KEGG organism pathway
Organism: Candidatus Planktophila sulfonica (Prokaryotes > Bacteria > Actinomycetota > Planktophila)
Derived from the reference map by orthology, which does not show that the pathway is active here.

## Reactions
- L-Selenocysteine => L-Alanine + Hydrogen selenide. L-Selenocysteine + Reduced acceptor <=> Hydrogen selenide + L-Alanine + Acceptor (R03599, EC 4.4.1.16). Catalysed by cysteine desulfurase / selenocysteine lyase: A1sIA56_03025.
- L-Selenocysteine => L-Selenocystathionine. O-Phosphorylhomoserine + L-Selenocysteine <=> L-Selenocystathionine + Orthophosphate (R04944, EC 2.5.1.48). Catalysed by cystathionine gamma-synthase: A1sIA56_04890.
- L-Selenocystathionine => Selenohomocysteine. L-Selenocystathionine + H2O <=> Selenohomocysteine + Ammonia + Pyruvate (R04941, EC 4.4.1.13). Catalysed by cysteine-S-conjugate beta-lyase: A1sIA56_04895.
- Selenohomocysteine => L-Selenomethionine. Selenohomocysteine + 5-Methyltetrahydropteroyltri-L-glutamate <=> L-Selenomethionine + Tetrahydropteroyltri-L-glutamate (R09365, EC 2.1.1.13). Catalysed by 5-methyltetrahydrofolate--homocysteine methyltransferase: A1sIA56_03310.
- L-Selenomethionine => Selenomethionyl-tRNA(Met). ATP + L-Selenomethionine + tRNA(Met) <=> AMP + Diphosphate + Selenomethionyl-tRNA(Met) (R04773, EC 6.1.1.10). Catalysed by methionyl-tRNA synthetase: A1sIA56_00620.
- L-Selenocysteine => L-Selenocystathionine. O-Succinyl-L-homoserine + L-Selenocysteine <=> L-Selenocystathionine + Succinate (R04946, EC 2.5.1.48). Catalysed by cystathionine gamma-synthase: A1sIA56_04890.
- Selenite => Hydrogen selenide. Hydrogen selenide + 3 NADP+ + 3 H2O <=> Selenite + 3 NADPH + 5 H+ (R03596, EC 1.8.1.9). Catalysed by thioredoxin reductase (NADPH): A1sIA56_06840.
- Methylselenic acid => Methaneselenol. 2 NADPH + 2 H+ + Methylselenic acid <=> 2 NADP+ + 2 H2O + Methaneselenol (R09372, EC 1.8.1.9). Catalysed by thioredoxin reductase (NADPH): A1sIA56_06840.

The pathway described above: Selenocompound metabolism - Candidatus Planktophila sulfonica
KEGG pathway psuf00450
Class: Metabolism > Metabolism of other amino acids
